7-cyano-7-deazaguanine biosynthesis in Ligilactobacillus apodemi DSM 16634 = JCM 16172

Class: Purine metabolism. Proteins placed by automatic annotation (unreviewed entries).

Member: 6-carboxytetrahydropterin synthase (EC 4.1.2.50). Genes: FC32_GL001854 (A0A0R1U5J5)
  7,8-dihydroneopterin 3'-triphosphate + H2O = 6-carboxy-5,6,7,8-tetrahydropterin + triphosphate + acetaldehyde + 2 H(+) [RHEA:27966]
